Pyruvate metabolism in Chryseobacterium formosense LMG 24722
Subsystem of EMBL GEMs Chryseobacterium formosense LMG 24722, a genome-scale metabolic model of Chryseobacterium formosense LMG 24722. It holds 4 reactions and 2 genes.
The model file names no subsystems; reactions are grouped by the subsystem or pathway that their identifiers have in BiGG, VMH, KEGG or MetaCyc, so a group may be only a fragment of its pathway.

- Acetate + ATP + Coenzyme A => Acetyl-CoA + AMP + Diphosphate in the cytosol. Acetyl-CoA synthetase (EC 6.2.1.1), encoded by WP_034673514.1.
- Acetol + H+ + Nicotinamide adenine dinucleotide phosphate - reduced => (S)-Propane-1,2-diol + Nicotinamide adenine dinucleotide phosphate in the cytosol. Aldose reductase (acetol), no gene assigned.
- Flavin adenine dinucleotide oxidized + L-Malate => Flavin adenine dinucleotide reduced + Oxaloacetate in the cytosol. (S)-Malate:(acceptor) oxidoreductase (EC 1.1.5.4), encoded by WP_051882607.1.
- L-Lactate <=> D-Lactate in the cytosol. Lactate racemase (EC 5.1.2.1), no gene assigned.